Hexose metabolism in Clostridium fungisolvens

Class: Carbohydrate metabolism. Proteins placed by automatic annotation (unreviewed entries).

Member: aldose 1-epimerase (EC 5.1.3.3). Genes: bsdtw1_01862 (A0A6V8SFE2)
  alpha-D-glucose = beta-D-glucose [RHEA:10264]
